Lysine biosynthesis - Corynebacterium coyleae
KEGG pathway ccoy00300
Organism: Corynebacterium coyleae (Prokaryotes > Bacteria > Actinomycetota > Corynebacterium)
The steps and any description are KEGG's general ones. This genome's genes are matched to them by orthology.
Class: Metabolism > Amino acid metabolism

[Lysine biosynthesis, succinyl-DAP pathway, aspartate => lysine (module M00016, complete in this genome)]
(1) L-Aspartate => 4-Phospho-L-aspartate. ATP + L-Aspartate <=> ADP + 4-Phospho-L-aspartate (R00480, EC 2.7.2.4). Catalysed by aspartate kinase: lysC (CCOY_00710).
(2) 4-Phospho-L-aspartate => L-Aspartate 4-semialdehyde. L-Aspartate 4-semialdehyde + Orthophosphate + NADP+ <=> 4-Phospho-L-aspartate + NADPH + H+ (R02291, EC 1.2.1.11). Catalysed by aspartate-semialdehyde dehydrogenase: asd (CCOY_00715).
(3) L-Aspartate 4-semialdehyde => (2S,4S)-4-Hydroxy-2,3,4,5-tetrahydrodipicolinate. L-Aspartate 4-semialdehyde + Pyruvate <=> (2S,4S)-4-Hydroxy-2,3,4,5-tetrahydrodipicolinate + H2O (R10147, EC 4.3.3.7). Catalysed by 4-hydroxy-tetrahydrodipicolinate synthase: dapA (CCOY_07545).
(4) (2S,4S)-4-Hydroxy-2,3,4,5-tetrahydrodipicolinate => 2,3,4,5-Tetrahydrodipicolinate. 2,3,4,5-Tetrahydrodipicolinate + NAD+ + H2O <=> (2S,4S)-4-Hydroxy-2,3,4,5-tetrahydrodipicolinate + NADH + H+ (R04198, EC 1.17.1.8). Catalysed by 4-hydroxy-tetrahydrodipicolinate reductase: dapB (CCOY_07555). Alternatively: 2,3,4,5-Tetrahydrodipicolinate + NADP+ + H2O <=> (2S,4S)-4-Hydroxy-2,3,4,5-tetrahydrodipicolinate + NADPH + H+ (R04199, EC 1.17.1.8). Catalysed by 4-hydroxy-tetrahydrodipicolinate reductase: dapB.
(5) 2,3,4,5-Tetrahydrodipicolinate => N-Succinyl-2-L-amino-6-oxoheptanedioate. Succinyl-CoA + 2,3,4,5-Tetrahydrodipicolinate + H2O <=> CoA + N-Succinyl-2-L-amino-6-oxoheptanedioate (R04365, EC 2.3.1.117). Catalysed by 2,3,4,5-tetrahydropyridine-2,6-dicarboxylate N-succinyltransferase: dapD1 (CCOY_04940), dapD2 (CCOY_04955).
(6) N-Succinyl-2-L-amino-6-oxoheptanedioate <=> N-Succinyl-LL-2,6-diaminoheptanedioate. N-Succinyl-LL-2,6-diaminoheptanedioate + 2-Oxoglutarate <=> N-Succinyl-2-L-amino-6-oxoheptanedioate + L-Glutamate (R04475, EC 2.6.1.17). Catalysed by acetylornithine/N-succinyldiaminopimelate aminotransferase: argD (CCOY_06050).
(7) N-Succinyl-LL-2,6-diaminoheptanedioate => LL-2,6-Diaminoheptanedioate. N-Succinyl-LL-2,6-diaminoheptanedioate + H2O <=> Succinate + LL-2,6-Diaminoheptanedioate (R02734, EC 3.5.1.18). Catalysed by succinyl-diaminopimelate desuccinylase: dapE2 (CCOY_04960).
(8) LL-2,6-Diaminoheptanedioate <=> meso-2,6-Diaminoheptanedioate (R02735, EC 5.1.1.7). Catalysed by diaminopimelate epimerase: dapF (CCOY_07405).
(9) meso-2,6-Diaminoheptanedioate => L-Lysine. meso-2,6-Diaminoheptanedioate <=> L-Lysine + CO2 (R00451, EC 4.1.1.20). Catalysed by diaminopimelate decarboxylase: lysA (CCOY_05335).

[Further reactions]
meso-2,6-Diaminoheptanedioate => UDP-N-acetylmuramoyl-L-alanyl-gamma-D-glutamyl-meso-2,6-diaminopimelate. ATP + UDP-N-acetylmuramoyl-L-alanyl-D-glutamate + meso-2,6-Diaminoheptanedioate <=> ADP + Orthophosphate + UDP-N-acetylmuramoyl-L-alanyl-gamma-D-glutamyl-meso-2,6-diaminopimelate (R02788, EC 6.3.2.13). Catalysed by UDP-N-acetylmuramoyl-L-alanyl-D-glutamate--2,6-diaminopimelate ligase: murE (CCOY_08230).
UDP-N-acetylmuramoyl-L-alanyl-gamma-D-glutamyl-meso-2,6-diaminopimelate => UDP-N-acetylmuramoyl-L-alanyl-D-glutamyl-6-carboxy-L-lysyl-D-alanyl-D-alanine. ATP + UDP-N-acetylmuramoyl-L-alanyl-gamma-D-glutamyl-meso-2,6-diaminopimelate + D-Alanyl-D-alanine <=> ADP + Orthophosphate + UDP-N-acetylmuramoyl-L-alanyl-D-glutamyl-6-carboxy-L-lysyl-D-alanyl-D-alanine (R04617, EC 6.3.2.10). Catalysed by UDP-N-acetylmuramoyl-tripeptide--D-alanyl-D-alanine ligase: murF (CCOY_08225).
L-Homoserine <=> L-Aspartate 4-semialdehyde. L-Homoserine + NAD+ <=> L-Aspartate 4-semialdehyde + NADH + H+ (R01773, EC 1.1.1.3). Catalysed by homoserine dehydrogenase: hom (CCOY_05340).
L-Homoserine <=> L-Aspartate 4-semialdehyde. L-Homoserine + NADP+ <=> L-Aspartate 4-semialdehyde + NADPH + H+ (R01775, EC 1.1.1.3). Catalysed by homoserine dehydrogenase: hom.

[Modules complete in this genome]
Lysine biosynthesis, succinyl-DAP pathway, aspartate => lysine (M00016)
